Organism: Metallosphaera hakonensis JCM 8857 = DSM 7519. Proteins placed by automatic annotation (unreviewed entries).

Sub-pathway: L-homoserine from L-aspartate
Step 1 of 3: aspartate kinase (EC 2.7.2.4). Genes: DFR87_10175 (A0A2U9IVB0)
  L-aspartate + ATP = 4-phospho-L-aspartate + ADP [RHEA:23776]

Not placed at a step:
Other members. Genes: metE (DFR87_07295, A0A2U9ITX4), DFR87_08480 (A0A2U9IUI8)

Pathway: L-methionine biosynthesis via de novo pathway (amino-acid biosynthesis) in Metallosphaera hakonensis JCM 8857 = DSM 7519.
